Carbohydrate-active enzymes of one genome, by CAZy family (locus or protein name [GenBank protein]).
Glycoside Hydrolases (GH) in 28 proteins; GlycosylTransferases (GT) in 39 proteins; Carbohydrate Esterases (CE) in 4 proteins; Carbohydrate-Binding Modules (CBM) in 8 proteins

GH3
  ACMYYO_09670 [YAL82204.1]
  ACMYYO_12310 [YAL82702.1]
  ACMYYO_01565 [YAL83522.1]
  ACMYYO_09220 [YAL82120.1]
GH4
  ACMYYO_13635 [YAL82942.1]
GH13
  ACMYYO_05005 [YAL84174.1]
  ACMYYO_05375 [YAL84242.1]
  ACMYYO_13420 (TreY) [YAL82904.1]
  ACMYYO_05000 (TreS) [YAL84173.1]
GH15
  ACMYYO_13590 [YAL82933.1]
  ACMYYO_08150 [YAL81917.1]
GH25
  ACMYYO_02320 [YAL83661.1]
GH38
  ACMYYO_01765 [YAL83560.1]
GH65
  ACMYYO_03565 [YAL83895.1]
GH77
  ACMYYO_05390 (MalQ) [YAL84245.1]
GH178
  ACMYYO_14460 [YAL83103.1]
GH183
  ACMYYO_00680 [YAL83349.1]
GH184
  ACMYYO_04125 [YAL84005.1]
  ACMYYO_10340 [YAL82327.1]
GHnc
  ACMYYO_03445 [YAL83874.1]
  ACMYYO_00825 [YAL83375.1]
  ACMYYO_14685 (fragment) [YAL83148.1]
GHnc+CBM50
  ACMYYO_00795 [YAL83369.1]
GT1
  ACMYYO_11000 [YAL82449.1]
GT2
  ACMYYO_11505 [YAL82546.1]
  ACMYYO_11955 [YAL82633.1]
  ACMYYO_00785 [YAL83367.1]
  ACMYYO_06725 [YAL84500.1]
  ACMYYO_03190 [YAL83827.1]
  ACMYYO_07230 [YAL84595.1]
  ACMYYO_01275 [YAL83464.1]
  ACMYYO_06735 [YAL84502.1]
  ACMYYO_02235 [YAL83645.1]
  ACMYYO_04605 [YAL84096.1]
  ACMYYO_11420 [YAL82529.1]
  ACMYYO_01950 (MftF) [YAL83593.1]
  ACMYYO_06740 [YAL84503.1]
GT4
  ACMYYO_08720 [YAL82027.1]
  ACMYYO_08235 [YAL81933.1]
  ACMYYO_10995 [YAL82448.1]
  ACMYYO_12155 [YAL82673.1]
  ACMYYO_10990 [YAL82447.1]
  ACMYYO_07905 (GlgA) [YAL81870.1]
  ACMYYO_11885 [YAL82619.1]
  ACMYYO_07745 [YAL81843.1]
  ACMYYO_04615 [YAL84098.1]
  ACMYYO_14470 [YAL83105.1]
  ACMYYO_13290 (MshA) [YAL82878.1]
GT20
  ACMYYO_13185 [YAL82858.1]
GT26+GT4
  ACMYYO_04600 [YAL84095.1]
GT28
  ACMYYO_06110 (MurG) [YAL84378.1]
GT39
  ACMYYO_12800 [YAL82789.1]
GT51
  ACMYYO_02290 [YAL83655.1]
  ACMYYO_00115 [YAL83245.1]
GT87
  ACMYYO_01290 [YAL83467.1]
GT119
  ACMYYO_06105 (FtsW) [YAL84377.1]
  ACMYYO_09810 (RodA) [YAL82229.1]
  ACMYYO_00520 [YAL83321.1]
GTnc
  ACMYYO_04610 [YAL84097.1]
  ACMYYO_11475 [YAL82540.1]
  ACMYYO_11380 [YAL82524.1]
CE4
  ACMYYO_12750 [YAL82779.1]
CE9
  ACMYYO_03150 (fragment) [YAL83819.1]
CE14
  ACMYYO_12400 (McA) [YAL84703.1]
  ACMYYO_04075 [YAL83995.1]
CBM48+GH13
  ACMYYO_05020 (GlgX) [YAL84177.1]
  ACMYYO_04995 (GlgB) [YAL84172.1]
  ACMYYO_13415 (TreZ) [YAL82903.1]
  ACMYYO_07860 (GlgX) [YAL81861.1]
CBM50
  ACMYYO_11235 [YAL82495.1]
CBM50+CBM50+GH23
  ACMYYO_06550 [YAL84465.1]
CBM51
  ACMYYO_14140 (fragment) [YAL83039.1]

Together, these records describe Dermacoccaceae bacterium W4C1.